Target: MICALL1
Organism: Homo sapiens
Evidence: text mining, prediction, high-throughput screens or automatic expansion of pathway diagrams; not curated as such by hand
Identifier: Q8N3F8
Protein name: MICAL-like protein 1

Text-mined or predicted regulation:
Transcription factors without a cited paper, each regulates transcription of MICALL1: CEBPA, CTCF, ETS1, FOS, MITF, STAT1, TFAP2C [PAZAR, DoRothEA confidence D]; E2F4 [ARACNe-GTEx, PAZAR, DoRothEA confidence D]; ESR1 [HOCOMOCO, JASPAR, PAZAR, DoRothEA confidence C]; KLF1 [ReMap, DoRothEA confidence D]; TP53 [PAZAR, ReMap, DoRothEA confidence B]